# Biotin metabolism - Lapidilactobacillus dextrinicus
KEGG pathway ldx00780
Organism: Lapidilactobacillus dextrinicus (Prokaryotes > Bacteria > Bacilli > Lapidilactobacillus)
Genes are placed on KEGG's reference pathway by orthology. The organism may not use every step.
Only part of this genome's gene assignments is listed here.
Class: Metabolism > Metabolism of cofactors and vitamins

Biotin (vitamin H or vitamin B7) is the essential cofactor of biotin-dependent carboxylases, such as pyruvate carboxylase and acetyl-CoA carboxylase. Mammals cannot synthesize biotin, while in bacteria, fungi, and plants it is synthesized from pimelate thioester through different pathways. In E. coli and many organisms, pimelate thioester is derived from malonyl-ACP. The pathway starts with the methylation to malonyl-ACP methyl ester, followed by the fatty acid chain elongation cycle to form pimeloyl-ACP methyl ester, which is then demethylated to form pimeloyl-ACP. Pimeloyl-ACP is converted to biotin through the final four steps in the biotin bicyclic ring assembly, which are conserved among biotin-producing organisms. In B. subtilis, biotin is derived from pimeloyl-ACP formed by oxidative cleavage of long-chain acyl-ACPs. Some bacteria synthesize biotin from pimeloyl-CoA derived from pimelate. Biotin is covalently attached to biotin-dependent carboxylase by biotin protein ligase, also known as holocarboxylase synthase in mammals, to form an active holocarboxylase. After degradation of the biotinylated carboxylase into biocytin, it is further degraded by biotinidase to release free biotin, which is recycled in holocarboxylase synthesis. Biotin is catabolized by beta-oxidation of the valeric acid side chain or oxidation of sulfur in the heterocyclic ring.

Reactions
* 3-Ketoglutaryl-[acp] methyl ester => 3-Hydroxyglutaryl-[acp] methyl ester. 3-Ketoglutaryl-[acp] methyl ester + NADPH + H+ <=> 3-Hydroxyglutaryl-[acp] methyl ester + NADP+ (R10116, EC 1.1.1.100). Catalysed by 3-oxoacyl-[acyl-carrier protein] reductase: LH506_01690, LH506_02125, LH506_03495.
* 3-Ketopimeloyl-[acp] methyl ester => 3-Hydroxypimeloyl-[acp] methyl ester. 3-Ketopimeloyl-[acp] methyl ester + NADPH + H+ <=> 3-Hydroxypimeloyl-[acp] methyl ester + NADP+ (R10120, EC 1.1.1.100). Catalysed by 3-oxoacyl-[acyl-carrier protein] reductase: LH506_01690, LH506_02125, LH506_03495.
